# zoledronate pharmacodynamics pathway

Organism: Pan paniscus
Source: Rat Genome Database Pathway Ontology annotations
Evidence codes: ISO sequence orthology

The pathway of zoledronate-target interaction and of the biochemical or physiological responses to drug. Zoledronate is a nitrogenous bisphosphonate drug used to treat bone diseases. Genetic variations can cause differences in the response of the organism to the drug.

Genes annotated directly: ISO from SMPDB (22):
ACAT2 CYP51A1 DHCR24 EBP FDFT1 FDPS GGPS1 HMGCR HMGCS1 HSD17B7 IDI1 LIPA LSS MSMO1 MVD MVK NSDHL PMVK SC5D SOAT1 SQLE TM7SF2

Identifier: PW:0002270
Parent terms: is a zoledronate drug pathway
